Glycolysis in Thioalkalivibrio nitratireducens DSM 14787

Genome GCF_000321415.2 (Gammaproteobacteria); 13 of 18 orthologous groups present.

- Glk, Glucokinase (COG0837; EC 2.7.1.2): TVNIR_RS10380 (WP_015258988.1, 335 aa)
- Pgi, Glucose-6-phosphate isomerase (COG0166; EC 5.3.1.9): TVNIR_RS13290 (WP_015259557.1, 554 aa)
- PfkA, 6-phosphofructokinase, ATP- or PPi-dependent (COG0205; EC 2.7.1.11;EC 2.7.1.90): TVNIR_RS17175 (WP_015260346.1, 402 aa), TVNIR_RS17880 (WP_015260491.1, 421 aa)
- RbsK, 6-phosphofructokinase, ribokinase family (COG0524; EC 2.7.1.11): TVNIR_RS13260 (WP_015259551.1, 310 aa), TVNIR_RS16400 (WP_015260197.1, 293 aa), TVNIR_RS17780 (WP_015260468.1, 298 aa)
- Fba, Fructose bisphosphate aldolase, class II (COG0191; EC 4.1.2.13): TVNIR_RS01590 (WP_015257207.1, 354 aa)
- Fba1, Fructose bisphosphate aldolase, class I (COG3588; EC 4.1.2.13): TVNIR_RS14495 (WP_015259815.1, 340 aa)
- TpiA, Triosephosphate isomerase (COG0149; EC 5.3.1.1): TVNIR_RS14770 (WP_043739799.1, 254 aa)
- GapA, Glyceraldehyde-3-phosphate dehydrogenase (COG0057; EC 1.2.1.12): TVNIR_RS01575 (WP_015257204.1, 332 aa)
- Pgk, 3-phosphoglycerate kinase (COG0126; EC 2.7.2.3): TVNIR_RS01580 (WP_015257205.1, 392 aa)
- GpmA, Phosphoglycerate mutase, BPG-dependent (COG0588; EC 5.4.2.11): TVNIR_RS20475 (WP_052316612.1, 83 aa)
- GpmI, Phosphoglycerate mutase, BPG-independent (COG0696; EC 5.4.2.12): TVNIR_RS18225 (WP_015260562.1, 516 aa)
- Eno, Enolase (COG0148; EC 4.2.1.11): TVNIR_RS08870 (WP_015258676.1, 428 aa)
- PykF, Pyruvate kinase (COG0469; EC 2.7.1.40): TVNIR_RS01585 (WP_015257206.1, 479 aa), TVNIR_RS04580 (WP_015257813.1, 669 aa)
Not found in this genome: Hxk (COG5026), OxdD (COG2140), Pfk2 (COG4809), FbaB (COG1830), ApgM (COG3635)
